Pathway: Parathyroid hormone synthesis, secretion and action - Oryx dammah (scimitar-horned oryx)
KEGG pathway oda04928
Organism: Oryx dammah (scimitar-horned oryx) (Eukaryotes > Animals > Mammals > Artiodactyla)
Projected from a reference pathway through KEGG orthologs, so not all of it need apply to this organism.
Class: Organismal Systems > Endocrine system

Parathyroid hormone (PTH) is a key regulator of calcium and phosphorus homeostasis. The principal regulators of PTH secretion are extracellular ionized calcium (Ca2+) and 1,25-dihydroxyvitamin D (1,25(OH)2D3). Under conditions of dietary Ca restriction, a decrement in serum Ca concentration induces release of PTH from the parathyroid gland. PTH acts on bone and kidney to stimulate bone turnover, increase the circulating levels of 1,25(OH)2D3 and calcium and inhibit the reabsorption of phosphate from the glomerular filtrate. This hormone exerts its actions via binding to the PTH/PTH-related peptide receptor (PTH1R). PTH1R primarily activates two sub-types of heterotrimeric Gproteins: Gs and Gq , which in turn regulate the activity of adenylyl cyclases and phospholipase C (PLC) that control the flow of cAMP/PKA and IP/PKC signaling cascades, respectively.

Interactions and regulation (reference wiring, genes placed by orthology):
  Calcium cation activates CASR.
  CASR activates GNAI3/GNAI2/GNAI1 and GNAQ/GNA11.
  GNAI3/GNAI2/GNAI1 inhibits ADCY1 group (ADCY1, ADCY2, ADCY3, ADCY4, ADCY5, ADCY7, ADCY8, ADCY9, 120858160 [ADCY6], 120861292 [ADCY6]).
  ADCY1 group activates 3',5'-Cyclic AMP.
  GNAQ/GNA11 activates PLCB2 group (PLCB2, PLCB4, PLCB1, PLCB3).
  PLCB2 group activates D-myo-Inositol 1,4,5-trisphosphate.
  D-myo-Inositol 1,4,5-trisphosphate activates ITPR1/ITPR2/ITPR3.
  GCM2/GCM1 induces expression of PTH.
  MAFB induces expression of PTH.
  GATA3 induces expression of PTH.
  SP1 induces expression of PTH.
  FGF23 activates FGFR1.
  FGFR1 binds KL.
  MAPK1/MAPK3/120882996 [ERK] activates EGR1.
  EGR1 represses expression of PTH.
  The complex of FGFR1 + KL indirectly activates MAPK1/MAPK3/120882996 [ERK].
  MAPK1/MAPK3/120882996 [ERK] activates SGK1 by phosphorylation.
  MAPK1/MAPK3/120882996 [ERK] indirectly inhibits 120857512 [CYP27B1].
  MAPK1/MAPK3/120882996 [ERK] indirectly activates 120869048 [CYP24A1].
  SGK1 activates WNK1 group (WNK1, WNK4, WNK2, WNK3) and NHERF1 by phosphorylation.
  WNK1 group activates 120877688 [TRPV5] and STK39/OXSR1 by phosphorylation.
  STK39/OXSR1 activates SLC12A3 by phosphorylation.
  Calcium cation activates PRKCA/PRKCB/PRKCG.
  PRKCA/PRKCB/PRKCG activates 120877688 [TRPV5] and NHERF1 by phosphorylation.
  SLC34A3/SLC34A2/SLC34A1 binds NHERF1.
  PTH activates PTH1R.
  PTH1R activates ARRB2/ARRB1, GNAQ/GNA11, 120869377 [GNAS]/120869379 [GNAS], GNA12/GNA13 and GNAI3/GNAI2/GNAI1.
  PLCB2 group activates Diacylglycerol.
  Diacylglycerol activates PRKCA/PRKCB/PRKCG.
  GNA12/GNA13 activates ARHGEF1/ARHGEF11/AKAP13.
  ARHGEF1/ARHGEF11/AKAP13 activates RHOA.
  RHOA activates PLD2/PLD1.
  120869377 [GNAS]/120869379 [GNAS] activates ADCY1 group.
  3',5'-Cyclic AMP activates PRKACB/PRKACA.
  PRKACB/PRKACA indirectly activates 120857512 [CYP27B1].
  PRKACB/PRKACA indirectly inhibits 120869048 [CYP24A1] and MEF2A/MEF2C/MEF2D.
  PRKACB/PRKACA activates 120877688 [TRPV5], NHERF1, CREB1 group (CREB1, ATF2, CREB3L4, CREB3L3, CREB3L1, CREB3L2, CREB3, ATF4, CREB5, ATF6B) and RUNX2 by phosphorylation.
  PRKACB/PRKACA indirectly induces expression of NR4A2.
  NR4A2 induces expression of FGF23.
  MEF2A/MEF2C/MEF2D induces expression of SOST.
  RUNX2 induces expression of MMP13.
  CREB1 group induces expression of TNFSF11, BCL2, CDKN1A and FOS.
  ARRB2/ARRB1 activates ARAF/BRAF/RAF1.
  ARAF/BRAF/RAF1 activates MAP2K1/120860906 [MAP2K1] by phosphorylation.
  MAP2K1/120860906 [MAP2K1] activates MAPK1/MAPK3/120882996 [ERK] by phosphorylation.
  GNAI3/GNAI2/GNAI1 activates MMP14 group (MMP14, MMP15, MMP16, MMP17, MMP24, MMP25).
  MMP14 group activates HBEGF.
  HBEGF activates EGFR.
  EGFR indirectly activates MAPK1/MAPK3/120882996 [ERK].
  PTHLH activates PTH1R.
  JUND induces expression of BGLAP and LRP6/LRP5.
  FOS binds RUNX2.

Genes:
  PLD2 (120866109): phospholipase D2 isoform X1 [K01115; EC 3.1.4.4]
  PLD1 (120869461): phospholipase D1 isoform X1 [K01115; EC 3.1.4.4]
  BCL2 (120880862): apoptosis regulator Bcl-2 [K02161]
  PRKCA (120866588): protein kinase C alpha type isoform X1 [K02677; EC 2.7.11.13]
  LRP6 (120858857): low-density lipoprotein receptor-related protein 6 isoform X1 [K03068]
  LRP5 (120874104): low-density lipoprotein receptor-related protein 5 [K03068]
  PRKACB (120856949): cAMP-dependent protein kinase catalytic subunit beta isoform X1 [K04345; EC 2.7.11.11]
  PRKACA (120864090): cAMP-dependent protein kinase catalytic subunit alpha [K04345; EC 2.7.11.11]
  GNA12 (120882944): guanine nucleotide-binding protein subunit alpha-12 [K04346]
  EGFR (120867903): epidermal growth factor receptor [K04361; EC 2.7.10.1]
  FGFR1 (120865665): fibroblast growth factor receptor 1 isoform X1 [K04362; EC 2.7.10.1]
  BRAF (120877657): serine/threonine-protein kinase B-raf isoform X1 [K04365; EC 2.7.11.1]
  RAF1 (120868108): RAF proto-oncogene serine/threonine-protein kinase isoform X1 [K04366; EC 2.7.11.1]
  MAP2K1 (120852527): dual specificity mitogen-activated protein kinase kinase 1 isoform X1 [K04368; EC 2.7.12.2]
  120860906: dual specificity mitogen-activated protein kinase kinase 1 isoform X1 [K04368; EC 2.7.12.2]
  MAPK1 (120871418): mitogen-activated protein kinase 1 [K04371; EC 2.7.11.24]
  MAPK3 (120876943): mitogen-activated protein kinase 3 [K04371; EC 2.7.11.24]
  120882996: mitogen-activated protein kinase 1-like [K04371; EC 2.7.11.24]
  ATF4 (120857618): cyclic AMP-dependent transcription factor ATF-4 [K04374]
  FOS (120852702): proto-oncogene c-Fos [K04379]
  ARRB2 (120866097): beta-arrestin-2 isoform X1 [K04439]
  ARRB1 (120876768): beta-arrestin-1 isoform X1 [K04439]
  JUND (120864260): transcription factor jun-D [K04449]
  ATF2 (120854293): cyclic AMP-dependent transcription factor ATF-2 isoform X1 [K04450]
  MEF2C (120863452): MADS-box transcription enhancer factor 2C [K04454]
  RHOA (120868267): transforming protein RhoA [K04513]
  PTH1R (120868176): parathyroid hormone receptor 1 [K04585]
  CASR (120870967): calcium-sensing receptor [K04612]
  GNAI3 (120856729): guanine nucleotide-binding protein G(i) subunit alpha-3 [K04630]
  GNAI2 (120868293): guanine nucleotide-binding protein G(i) subunit alpha-2 [K04630]
  GNAI1 (120878127): guanine nucleotide-binding protein G(i) subunit alpha-1 [K04630]
  120869377: guanine nucleotide-binding protein G(s) subunit alpha isoforms XLas isoform X1 [K04632]
  120869379: neuroendocrine secretory protein 55 [K04632]
  GNAQ (120875860): guanine nucleotide-binding protein G(q) subunit alpha [K04634]
  GNA11 (120864791): guanine nucleotide-binding protein subunit alpha-11 [K04635]
  GNA13 (120866595): guanine nucleotide-binding protein subunit alpha-13 [K04639]
  SP1 (120858300): transcription factor Sp1 isoform X1 [K04684]
  ITPR1 (120867669): inositol 1,4,5-trisphosphate receptor type 1 isoform X1 [K04958]
  ITPR2 (120858499): inositol 1,4,5-trisphosphate receptor type 2 [K04959]
  ITPR3 (120869823): inositol 1,4,5-trisphosphate receptor type 3 isoform X1 [K04960]
  120877688: transient receptor potential cation channel subfamily V member 5-like [K04974]
  PTH (120876436): parathyroid hormone [K05261]
  TNFSF11 (120883183): tumor necrosis factor ligand superfamily member 11 [K05473]
  PLCB2 (120853216): 1-phosphatidylinositol 4,5-bisphosphate phosphodiesterase beta-2 isoform X1 [K05858; EC 3.1.4.11]
  PLCB4 (120869193): 1-phosphatidylinositol 4,5-bisphosphate phosphodiesterase beta-4 isoform X1 [K05858; EC 3.1.4.11]
  PLCB1 (120869195): 1-phosphatidylinositol 4,5-bisphosphate phosphodiesterase beta-1 isoform X1 [K05858; EC 3.1.4.11]
  PLCB3 (120874626): 1-phosphatidylinositol 4,5-bisphosphate phosphodiesterase beta-3 [K05858; EC 3.1.4.11]
  CREB1 (120854564): cyclic AMP-responsive element-binding protein 1 isoform X1 [K05870]
  CDKN1A (120870199): cyclin-dependent kinase inhibitor 1 [K06625]
  120869048: vitamin D3 24-hydroxylase [K07436; EC 1.14.15.16]
  120857512: calcidiol 1-monooxygenase (25-hydroxyvitamin D3 1alpha-hydroxylase) [K07438; EC 1.14.15.18]
  MMP14 (120853412): matrix metalloproteinase-14 (membrane-inserted) [K07763; EC 3.4.24.80]
  MMP13 (120876146): matrix metalloproteinase-13 (collagenase 3) [K07994; EC 3.4.24.-]
  MMP15 (120873124): matrix metalloproteinase-15 (membrane-inserted) [K07995; EC 3.4.24.-]
  MMP16 (120878519): matrix metalloproteinase-16 (membrane-inserted) [K07996; EC 3.4.24.-]
  MMP17 (120871549): matrix metalloproteinase-17 (membrane-inserted) [K07997; EC 3.4.24.-]
  MMP24 (120868673): matrix metalloproteinase-24 (membrane-inserted) [K08002; EC 3.4.24.-]
  MMP25 (120873991): matrix metalloproteinase-25 (membrane-inserted) [K08003; EC 3.4.24.-]
  ADCY1 (120877473): adenylate cyclase type 1 [K08041; EC 4.6.1.1]
  ADCY2 (120879368): adenylate cyclase type 2 [K08042; EC 4.6.1.1]
  ADCY3 (120851596): adenylate cyclase type 3 isoform X1 [K08043; EC 4.6.1.1]
  ADCY4 (120853482): adenylate cyclase type 4 [K08044; EC 4.6.1.1]
  ADCY5 (120870754): adenylate cyclase type 5 [K08045; EC 4.6.1.1]
  120858160: adenylate cyclase 6 [K08046; EC 4.6.1.1]
  120861292: adenylate cyclase 6 [K08046; EC 4.6.1.1]
  ADCY7 (120872811): adenylate cyclase type 7 isoform X1 [K08047; EC 4.6.1.1]
  ADCY8 (120878868): adenylate cyclase type 8 isoform X1 [K08048; EC 4.6.1.1]
  ADCY9 (120874335): adenylate cyclase type 9 [K08049; EC 4.6.1.1]
  HBEGF (120863572): heparin-binding EGF-like growth factor [K08523]
  RXRA (120852176): retinoic acid receptor RXR-alpha [K08524]
  RXRB (120869850): retinoic acid receptor RXR-beta isoform X1 [K08525]
  RXRG (120855496): retinoic acid receptor RXR-gamma isoform X1 [K08526]
  NR4A2 (120854812): nuclear receptor subfamily 4 group A member 2 [K08558]
  STK39 (120854878): STE20\/SPS1-related proline-alanine-rich protein kinase [K08835; EC 2.7.11.1]
  OXSR1 (120867823): serine\/threonine-protein kinase OSR1 isoform X1 [K08835; EC 2.7.11.1]
  ARAF (120882071): serine\/threonine-protein kinase A-Raf isoform X1 [K08845; EC 2.7.11.1]
  WNK1 (120857848): serine\/threonine-protein kinase WNK1 isoform X1 [K08867; EC 2.7.11.1]
  WNK4 (120867064): serine\/threonine-protein kinase WNK4 isoform X1 [K08867; EC 2.7.11.1]
  WNK2 (120867243): serine\/threonine-protein kinase WNK2 isoform X1 [K08867; EC 2.7.11.1]
  WNK3 (120882177): serine\/threonine-protein kinase WNK3 [K08867; EC 2.7.11.1]
  MAFB (120869591): transcription factor MAFB [K09036]
  CREB5 (120877414): cyclic AMP-responsive element-binding protein 5 isoform X1 [K09047]
  CREB3L4 (120855782): cyclic AMP-responsive element-binding protein 3-like protein 4 isoform X1 [K09048]
  CREB3L3 (120864822): cyclic AMP-responsive element-binding protein 3-like protein 3 isoform X1 [K09048]
  CREB3L1 (120876928): cyclic AMP-responsive element-binding protein 3-like protein 1 isoform X1 [K09048]
  CREB3L2 (120877626): cyclic AMP-responsive element-binding protein 3-like protein 2 [K09048]
  CREB3 (120880365): cyclic AMP-responsive element-binding protein 3 isoform X1 [K09048]
  ATF6B (120870582): cyclic AMP-dependent transcription factor ATF-6 beta isoform X1 [K09049]
  EGR1 (120863606): early growth response protein 1 [K09203]
  MEF2A (120875259): MADS-box transcription enhancer factor 2A [K09260]
  MEF2D (120855686): myocyte-specific enhancer factor 2D isoform X1 [K09262]
  RUNX2 (120870053): runt-related transcription factor 2 [K09278]
  ARHGEF1 (120872371): rho guanine nucleotide exchange factor 1 isoform X1 [K12330]
  ARHGEF11 (120855663): rho guanine nucleotide exchange factor 11 isoform X1 [K12331]
  PDE4B (120857030): cAMP-specific 3',5'-cyclic phosphodiesterase 4B [K13293; EC 3.1.4.53]
  PDE4A (120863975): cAMP-specific 3',5'-cyclic phosphodiesterase 4A isoform X1 [K13293; EC 3.1.4.53]
  PDE4C (120864213): cAMP-specific 3',5'-cyclic phosphodiesterase 4C isoform X1 [K13293; EC 3.1.4.53]
  PDE4D (120879541): cAMP-specific 3',5'-cyclic phosphodiesterase 4D isoform X1 [K13293; EC 3.1.4.53]
  SGK1 (120863053): serine/threonine-protein kinase Sgk1 isoform X1 [K13302; EC 2.7.11.1]
  NHERF1 (120866708): Na(+)/H(+) exchange regulatory cofactor NHE-RF1 [K13365]
  SLC12A3 (120873155): solute carrier family 12 member 3 [K14426]
  SLC34A3 (120859324): sodium-dependent phosphate transport protein 2C [K14683]
  SLC34A2 (120861998): sodium-dependent phosphate transport protein 2B isoform X1 [K14683]
  SLC34A1 (120863855): sodium-dependent phosphate transport protein 2A isoform X1 [K14683]
  KL (120883132): klotho [K14756; EC 3.2.1.31]
  AKAP13 (120875213): A-kinase anchor protein 13 isoform X1 [K16529]
  SOST (120867054): sclerostin [K16834]
  GATA3 (120869130): trans-acting T-cell-specific transcription factor GATA-3 isoform X1 [K17895]
  PRKCB (120876193): protein kinase C beta type isoform X1 [K19662; EC 2.7.11.13]
  PRKCG (120871941): protein kinase C gamma type [K19663; EC 2.7.11.13]
  GCM2 (120869908): chorion-specific transcription factor GCM [K21598]
  GCM1 (120870007): chorion-specific transcription factor GCM [K21598]
  FGF23 (120857881): fibroblast growth factor 23 [K22428]
  PTHLH (120858515): parathyroid hormone-related hormone [K22608]
  BGLAP (120855698): osteocalcin [K22609]
